# Lipid metabolism > sphingolipid metabolism > sphingolipid desaturation > setaphyta-specific sphingolipid desaturase (SFD)

Organism: Physcomitrium patens
Source: MapMan bin assignment (MapMan store resource 542)

Genes assigned to this bin (3):
- pp3c18_17150v3.1
- pp3c18_17160v3.1
- pp3c21_180v3.1

Identifier: 5.4.2.2
Parent bin: Lipid metabolism > sphingolipid metabolism > sphingolipid desaturation
